Organism: Petunia axillaris
Source: MapMan bin assignment (PLAZA 5.0)

Fd-dependent (1):
Peaxi162Scf00076g00532

NADH-dependent (1):
Peaxi162Scf00550g00052

MapMan bin: Nutrient uptake > nitrogen assimilation > ammonium assimilation > glutamate synthase activities
Identifier: 25.1.4.2
Parent bin: Nutrient uptake > nitrogen assimilation > ammonium assimilation
Child terms with annotated genes: Nutrient uptake > nitrogen assimilation > ammonium assimilation > glutamate synthase activities > Fd-dependent glutamate synthase (Fd-GOGAT) (1); Nutrient uptake > nitrogen assimilation > ammonium assimilation > glutamate synthase activities > NADH-dependent glutamate synthase (NADH-GOGAT) (1)
